Type II secretion/Type IV pili in Salinicola tamaricis F01

Genome GCF_003006155.1 (Gammaproteobacteria); 18 of 27 orthologous groups present.

- GspC, Type II secretion system/type IV pili GspC/PulC/PilP protein, contains PDZ domain (COG3031): CN538_RS11160 (WP_106419472.1, 168 aa)
- GspD, Type II/type III secretion systems/type IV pilus secretin GspD/PulD/PilQ/YscC/InvG/EscC/HrcC,GspD/ SctC family (COG1450): CN538_RS08270 (WP_129591325.1, 264 aa), CN538_RS11155 (WP_242495006.1, 827 aa), CN538_RS13320 (WP_106419741.1, 423 aa)
- GspE, Type II secretion system/type IV pilus assembly ATPase GspE/PulE/PilB (COG2804): CN538_RS11150 (WP_242495005.1, 453 aa)
- GspF, Type II secretion system/type IV pilus membrane platform protein GspF/PulF/PilC (COG1459): CN538_RS11145 (WP_242495001.1, 294 aa), CN538_RS19285 (WP_242495401.1, 372 aa), CN538_RS22830 (WP_242495004.1, 118 aa)
- GspM, Type II secretion system/type IV pilus alignment protein GspM/PulM/PilN (COG3166): CN538_RS11275 (WP_242495009.1, 127 aa), CN538_RS22840 (WP_242495010.1, 73 aa)
- GspN, Type II secretion system protein GspN/PulN (COG6001): CN538_RS11105 (WP_106419463.1, 240 aa)
- GspO, Type II secretion system/type IV prepilin peptidase GspO/PulO/PilD (COG1989): CN538_RS19290 (WP_242495402.1, 286 aa)
- GspO, Type II secretion system/type IV prepilin peptidase GspO/PulO/PilD (COG2165): CN538_RS11130 (WP_106419468.1, 130 aa)
- ComE, Type II secretion system/DNA uptake membrane channel ComE/HofQ (COG4796): CN538_RS11290 (WP_164999583.1, 257 aa), CN538_RS22845 (WP_242495011.1, 93 aa), CN538_RS22855 (WP_242495014.1, 171 aa)
- PilO, Type II secretion system/type IV pilus alignment protein PilO (COG3167): CN538_RS11280 (WP_106419482.1, 223 aa)
- FimV, Type IV pilus assembly protein FimV (COG3170): CN538_RS20015 (WP_129591383.1, 996 aa)
- PilA, Type IV pilus major pilin PilA (COG4969): CN538_RS19275 (WP_106420472.1, 166 aa)
- PilE, Type IV pilus minor pilin/pseudopilin PilE (COG4968): CN538_RS11125 (WP_106419467.1, 202 aa), CN538_RS22035 (WP_106418772.1, 146 aa)
- PilF, Type IV pilus assembly pilotin PilF, contains TPR repeats (COG3063): CN538_RS13190 (WP_106419731.1, 245 aa), CN538_RS13635 (WP_106419788.1, 213 aa)
- PilT, Type IV pilus retraction ATPase PilT/PilU (COG2805): CN538_RS05625 (WP_106418814.1, 346 aa)
- PilV, Type IV pilus minor pilin/pseudopilin PilV (COG4967): CN538_RS05165 (WP_129591307.1, 160 aa)
- PilW, Type IV pilus minor pilin/pseudopilin PilW (COG4966): CN538_RS05160 (WP_106418778.1, 96 aa)
- PilY1, Type IV pilus tip-associated adhesin PilY1 (COG3419): CN538_RS05135 (WP_164999516.1, 441 aa)
Not found in this genome: EpsS (COG6003), FimT (COG4970), GspL (COG4972), GspS (COG6002), PulJ (COG4795), PilJ (COG6004), PilX (COG4726), PilX2 (COG6006), PilY2 (COG6005)
